Thiamine diphosphate biosynthesis in Halalkalicoccus jeotgali B3

Class: Cofactor biosynthesis. Proteins placed by automatic annotation (unreviewed entries).

Sub-pathway: thiamine diphosphate from thiamine phosphate
Step 1 of 1: thiamine-phosphate kinase (EC 2.7.4.16). Genes: thiL (C497_02642, D8J8R2)
  thiamine phosphate + ATP = thiamine diphosphate + ADP [RHEA:15913]

Not placed at a step:
Member: tRNA uracil 4-sulfurtransferase (EC 2.8.1.4). Genes: thiI (C497_14807, D8J2L1)
  [ThiI sulfur-carrier protein]-S-sulfanyl-L-cysteine + a uridine in tRNA + 2 reduced [2Fe-2S]-[ferredoxin] + ATP + H(+) = [ThiI sulfur-carrier protein]-L-cysteine + a 4-thiouridine in tRNA + 2 oxidized [2Fe-2S]-[ferredoxin] + AMP + diphosphate [RHEA:24176]
  [ThiS sulfur-carrier protein]-C-terminal Gly-Gly-AMP + S-sulfanyl-L-cysteinyl-[cysteine desulfurase] + AH2 = [ThiS sulfur-carrier protein]-C-terminal-Gly-aminoethanethioate + L-cysteinyl-[cysteine desulfurase] + A + AMP + 2 H(+) [RHEA:43340]
Member: sulfide-dependent adenosine diphosphate thiazole synthase (EC 2.4.2.59). Genes: thi4 (C497_08174, D8J722)
  hydrogen sulfide + glycine + NAD(+) = ADP-5-ethyl-4-methylthiazole-2-carboxylate + nicotinamide + 3 H2O + H(+) [RHEA:55704]
